1-deoxy-D-xylulose 5-phosphate biosynthesis in Salisediminibacterium halotolerans

Class: Metabolic intermediate biosynthesis. Proteins placed by automatic annotation (unreviewed entries).

Sub-pathway: 1-deoxy-D-xylulose 5-phosphate from D-glyceraldehyde 3-phosphate and pyruvate
Step 1 of 1: 1-deoxy-D-xylulose-5-phosphate synthase (EC 2.2.1.7). Genes: dxs (SAMN05444126_101192, A0A1H9PH40)
  D-glyceraldehyde 3-phosphate + pyruvate + H(+) = 1-deoxy-D-xylulose 5-phosphate + CO2 [RHEA:12605]
